Adenosylcobalamin biosynthesis in Acidianus sulfidivorans JP7

Class: Cofactor biosynthesis. Proteins placed by automatic annotation (unreviewed entries).

Sub-pathway: cob(II)yrinate a,c-diamide from sirohydrochlorin (anaerobic route)
Step 1 of 10: sirohydrochlorin cobaltochelatase (EC 4.99.1.3). Genes: cbiX (DFR86_06075, A0A2U9IMC5)
  Co-sirohydrochlorin + 2 H(+) = sirohydrochlorin + Co(2+) [RHEA:15893]
Step 6 of 10: cobalt-precorrin-5B (C(1))-methyltransferase (EC 2.1.1.195). Genes: cbiD (DFR86_01225, A0A2U9IJS9)
  Co-precorrin-5B + S-adenosyl-L-methionine = Co-precorrin-6A + S-adenosyl-L-homocysteine [RHEA:26285]
Step 8 of 10: cobalt-precorrin-6B (C(15))-methyltransferase [decarboxylating] (EC 2.1.1.196). Genes: cbiT (DFR86_01385, A0A2U9IJW0)
  Co-precorrin-6B + S-adenosyl-L-methionine = Co-precorrin-7 + S-adenosyl-L-homocysteine + CO2 [RHEA:36067]
Step 10 of 10: cobyrinate a,c-diamide synthase (glutamine-hydrolyzing) (EC 6.3.5.11). Genes: cbiA (DFR86_06105, A0A2U9IMC4)
  cob(II)yrinate + 2 L-glutamine + 2 ATP + 2 H2O = cob(II)yrinate a,c diamide + 2 L-glutamate + 2 ADP + 2 phosphate + 2 H(+) [RHEA:26289]

Sub-pathway: adenosylcobalamin from cob(II)yrinate a,c-diamide
Step 7 of 7: adenosylcobinamide-GDP ribazoletransferase (EC 2.7.8.26). Genes: cobS (DFR86_08100, A0A2U9IND1)
  alpha-ribazole + adenosylcob(III)inamide-GDP = adenosylcob(III)alamin + GMP + H(+) [RHEA:16049]
  alpha-ribazole 5'-phosphate + adenosylcob(III)inamide-GDP = adenosylcob(III)alamin 5'-phosphate + GMP + H(+) [RHEA:23560]

Not placed at a step:
Other members. Genes: DFR86_01220 (A0A2U9IJT6), DFR86_01210 (A0A2U9IJY2), DFR86_01390 (A0A2U9IJY9), DFR86_01215 (A0A2U9IK04), cobQ (DFR86_08105, A0A2U9INE2), cobD (DFR86_08095, A0A2U9INI1), DFR86_01395 (A0A2U9IQD9)
